One subsystem of Path2Models BMID000000141409, a genome-scale metabolic model of Moniliophthora perniciosa (strain FA553 / isolate CP02): 20 reactions and 10 genes.
The model assigns no subsystems; reactions are grouped by the KEGG pathway of their KEGG reaction, so a group may be only a fragment of its pathway. Arrows are two-way because the pipeline did not curate directions.

1. 2-Acetolactate methylmutase, EC 1.1.1.86, 5.4.99.3
   3-hydroxy-3-methyl-2-oxobutanoate <=> 2-acetyllactate  (intracellular)
   Genes: MPER_08942

2. pyruvate:pyruvate acetaldehydetransferase (decarboxylating), EC 2.2.1.6, 4.1.3.18
   H(+) + 2 pyruvate <=> CO(2) + 2-acetyllactate  (intracellular)
   Genes: MPER_13701

3. (2R,3S)-3-methylmalate:NAD+ oxidoreductase, EC 1.1.1.85, 1.1.1.n5
   NADH(2-) + CO(2) + 2-oxobutanoate <=> D-erythro-3-methylmalate(2-) + NAD(+)  (intracellular)
   Genes: MPER_02541

4. 3-Isopropylmalate:NAD+ oxidoreductase, EC 1.1.1.85
   H(+) + NADH(2-) + (2S)-2-isopropyl-3-oxosuccinate(2-) <=> NAD(+) + (2R,3S)-3-isopropylmalate(2-)  (intracellular)
   Genes: MPER_02541

5. L-leucine:NAD+ oxidoreductase (deaminating), EC 1.4.1.9
   H(+) + NADH(2-) + NH4(+) + 4-methyl-2-oxopentanoate <=> L-leucine zwitterion + H2O + NAD(+)  (intracellular)
   Genes: MPER_05631 or MPER_11957

6. L-Leucine:2-oxoglutarate aminotransferase, EC 2.6.1.42, 2.6.1.6, 2.6.1.67
   4-methyl-2-oxopentanoate + L-glutamate <=> L-leucine zwitterion + 2-oxoglutarate  (intracellular)
   Genes: MPER_05631 or MPER_11957

7. L-Valine:2-oxoglutarate aminotransferase, EC 2.6.1.42, 2.6.1.6
   3-methyl-2-oxobutanoate + L-glutamate <=> L-valine zwitterion + 2-oxoglutarate  (intracellular)
   Genes: MPER_05631 or MPER_11957

8. L-Isoleucine:2-oxoglutarate aminotransferase, EC 2.6.1.42, 2.6.1.67
   2-oxoglutarate + L-isoleucine zwitterion <=> (S)-3-methyl-2-oxovalerate + L-glutamate  (intracellular)
   Genes: MPER_05631 or MPER_11957

9. (R)-2,3-Dihydroxy-3-methylpentanoate hydro-lyase, EC 4.2.1.9
   H2O + (S)-3-methyl-2-oxovalerate <=> (2R,3R)-2,3-dihydroxy-3-methylpentanoate  (intracellular)
   Genes: MPER_14500

10. (R)-2,3-Dihydroxy-3-methylpentanoate:NADP+ oxidoreductase (isomerizing), EC 1.1.1.86
   H(+) + (R)-3-hydroxy-3-methyl-2-oxopentanoate + NADPH <=> (2R,3R)-2,3-dihydroxy-3-methylpentanoate + NADP(+)  (intracellular)
   Genes: MPER_08942

11. (R)-2,3-Dihydroxy-3-methylbutanoate:NADP+ oxidoreductase (isomerizing), EC 1.1.1.86
   H(+) + 3-hydroxy-3-methyl-2-oxobutanoate + NADPH <=> NADP(+) + 2,3-dihydroxy-3-methylbutanoate  (intracellular)
   Genes: MPER_08942

12. 2,3-Dihydroxy-3-methylbutanoate hydro-lyase, EC 4.2.1.9
   2,3-dihydroxy-3-methylbutanoate <=> H2O + 3-methyl-2-oxobutanoate  (intracellular)
   Genes: MPER_14500

13. acetyl-CoA:3-methyl-2-oxobutanoate C-acetyltransferase (thioester-hydrolysing, carboxymethyl-forming), EC 2.3.3.13, 4.1.3.12
   H2O + acetyl-CoA(4-) + 3-methyl-2-oxobutanoate <=> H(+) + CoA + (2S)-2-isopropylmalate(2-)  (intracellular)
   Genes: MPER_04190 or MPER_06159

14. L-Valine:pyruvate aminotransferase, EC 2.6.1.66
   3-methyl-2-oxobutanoate + L-alanine zwitterion <=> L-valine zwitterion + pyruvate  (intracellular)
   Genes: MPER_05631 or MPER_11957

15. pyruvate:2-oxobutanoate acetaldehydetransferase (decarboxylating), EC 2.2.1.6, 4.1.3.18
   H(+) + 2-oxobutanoate + pyruvate <=> (S)-2-hydroxy-2-ethyl-3-oxobutanoate + CO(2)  (intracellular)
   Genes: MPER_13701

16. (S)-2-Aceto-2-hydroxybutanoate:NADP+ oxidoreductase (isomerizing), EC 1.1.1.86, 5.4.99.3
   (S)-2-hydroxy-2-ethyl-3-oxobutanoate <=> (R)-3-hydroxy-3-methyl-2-oxopentanoate  (intracellular)
   Genes: MPER_08942

17. R01652, EC 1.1.1.85
   H(+) + (2S)-2-isopropyl-3-oxosuccinate(2-) <=> CO(2) + 4-methyl-2-oxopentanoate  (intracellular)
   Genes: MPER_02541

18. L-Valine:NAD+ oxidoreductase(deaminating), EC 1.4.1.23, 1.4.1.9
   H(+) + NADH(2-) + NH4(+) + 3-methyl-2-oxobutanoate <=> L-valine zwitterion + H2O + NAD(+)  (intracellular)
   Genes: MPER_05631 or MPER_11957

19. L-Isoleucine:NAD+ oxidoreductase(deaminating), EC 1.4.1.9
   H2O + L-isoleucine zwitterion + NAD(+) <=> H(+) + NADH(2-) + NH4(+) + (S)-3-methyl-2-oxovalerate  (intracellular)
   Genes: MPER_05631 or MPER_11957

20. L-threonine ammonia-lyase (2-oxobutanoate-forming), EC 4.3.1.19
   NH4(+) + 2-oxobutanoate <=> L-threonine zwitterion  (intracellular)
   Genes: MPER_00452 or MPER_09570

Genes: MPER_00452, MPER_09570, MPER_05631, MPER_11957, MPER_02541, MPER_08942, MPER_04190, MPER_06159, MPER_14500, MPER_13701

Subsystem: Valine, leucine and isoleucine biosynthesis